Pathway: Purine metabolism - Phaeoacremonium minimum
KEGG pathway tmn00230
Organism: Phaeoacremonium minimum (Eukaryotes > Fungi > Ascomycetes > Sordariomycetes)
Derived from the reference map by orthology, which does not show that the pathway is active here.
Class: Metabolism > Nucleotide metabolism

De novo purine biosynthesis, PRPP + glutamine => IMP (module M00048, complete in this genome)
1. 5-Phospho-alpha-D-ribose 1-diphosphate + L-Glutamine => 5-Phosphoribosylamine. 5-Phosphoribosylamine + Diphosphate + L-Glutamate <=> L-Glutamine + 5-Phospho-alpha-D-ribose 1-diphosphate + H2O (R01072, EC 2.4.2.14). Catalysed by amidophosphoribosyltransferase: UCRPA7_3432.
2. 5-Phosphoribosylamine => 5'-Phosphoribosylglycinamide. ATP + 5-Phosphoribosylamine + Glycine <=> ADP + Orthophosphate + 5'-Phosphoribosylglycinamide (R04144, EC 6.3.4.13). Catalysed by phosphoribosylamine--glycine ligase / phosphoribosylformylglycinamidine cyclo-ligase: UCRPA7_1630.
3. 5'-Phosphoribosylglycinamide => 5'-Phosphoribosyl-N-formylglycinamide. 10-Formyltetrahydrofolate + 5'-Phosphoribosylglycinamide <=> Tetrahydrofolate + 5'-Phosphoribosyl-N-formylglycinamide (R04325, EC 2.1.2.2). Catalysed by phosphoribosylglycinamide formyltransferase: UCRPA7_7620.
4. 5'-Phosphoribosyl-N-formylglycinamide => 2-(Formamido)-N1-(5'-phosphoribosyl)acetamidine. ATP + 5'-Phosphoribosyl-N-formylglycinamide + L-Glutamine + H2O <=> ADP + Orthophosphate + 2-(Formamido)-N1-(5'-phosphoribosyl)acetamidine + L-Glutamate (R04463, EC 6.3.5.3). Catalysed by phosphoribosylformylglycinamidine synthase: UCRPA7_4185.
5. 2-(Formamido)-N1-(5'-phosphoribosyl)acetamidine => Aminoimidazole ribotide. ATP + 2-(Formamido)-N1-(5'-phosphoribosyl)acetamidine <=> ADP + Orthophosphate + Aminoimidazole ribotide (R04208, EC 6.3.3.1). Catalysed by phosphoribosylamine--glycine ligase / phosphoribosylformylglycinamidine cyclo-ligase: UCRPA7_1630.
6. Aminoimidazole ribotide => 5-Carboxyamino-1-(5-phospho-D-ribosyl)imidazole. Reaction R07404. No gene is listed for this step.
7. 5-Carboxyamino-1-(5-phospho-D-ribosyl)imidazole <=> 1-(5-Phospho-D-ribosyl)-5-amino-4-imidazolecarboxylate. Reaction R07405. No gene is listed for this step.
- Alternative to steps 6-7: Aminoimidazole ribotide <=> 1-(5-Phospho-D-ribosyl)-5-amino-4-imidazolecarboxylate. 1-(5-Phospho-D-ribosyl)-5-amino-4-imidazolecarboxylate <=> Aminoimidazole ribotide + CO2 (R04209, EC 4.1.1.21). Catalysed by phosphoribosylaminoimidazole carboxylase: UCRPA7_8298.
8. 1-(5-Phospho-D-ribosyl)-5-amino-4-imidazolecarboxylate <=> 1-(5'-Phosphoribosyl)-5-amino-4-(N-succinocarboxamide)-imidazole. ATP + 1-(5-Phospho-D-ribosyl)-5-amino-4-imidazolecarboxylate + L-Aspartate <=> ADP + Orthophosphate + 1-(5'-Phosphoribosyl)-5-amino-4-(N-succinocarboxamide)-imidazole (R04591, EC 6.3.2.6). Catalysed by phosphoribosylaminoimidazole-succinocarboxamide synthase: UCRPA7_5713.
9. 1-(5'-Phosphoribosyl)-5-amino-4-(N-succinocarboxamide)-imidazole <=> 1-(5'-Phosphoribosyl)-5-amino-4-imidazolecarboxamide. 1-(5'-Phosphoribosyl)-5-amino-4-(N-succinocarboxamide)-imidazole <=> Fumarate + 1-(5'-Phosphoribosyl)-5-amino-4-imidazolecarboxamide (R04559, EC 4.3.2.2). Catalysed by adenylosuccinate lyase: UCRPA7_3239.
10. 1-(5'-Phosphoribosyl)-5-amino-4-imidazolecarboxamide => 1-(5'-Phosphoribosyl)-5-formamido-4-imidazolecarboxamide. 10-Formyltetrahydrofolate + 1-(5'-Phosphoribosyl)-5-amino-4-imidazolecarboxamide <=> Tetrahydrofolate + 1-(5'-Phosphoribosyl)-5-formamido-4-imidazolecarboxamide (R04560, EC 2.1.2.3). Catalysed by phosphoribosylaminoimidazolecarboxamide formyltransferase / IMP cyclohydrolase: UCRPA7_2418.
11. 1-(5'-Phosphoribosyl)-5-formamido-4-imidazolecarboxamide <=> IMP. IMP + H2O <=> 1-(5'-Phosphoribosyl)-5-formamido-4-imidazolecarboxamide (R01127, EC 3.5.4.10). Catalysed by phosphoribosylaminoimidazolecarboxamide formyltransferase / IMP cyclohydrolase: UCRPA7_2418.

Adenine ribonucleotide biosynthesis, IMP => ADP,ATP (module M00049, complete in this genome)
1. IMP => N6-(1,2-Dicarboxyethyl)-AMP. GTP + IMP + L-Aspartate <=> GDP + Orthophosphate + N6-(1,2-Dicarboxyethyl)-AMP (R01135, EC 6.3.4.4). Catalysed by adenylosuccinate synthase: UCRPA7_5866.
2. N6-(1,2-Dicarboxyethyl)-AMP => AMP. N6-(1,2-Dicarboxyethyl)-AMP <=> Fumarate + AMP (R01083, EC 4.3.2.2). Catalysed by adenylosuccinate lyase: UCRPA7_3239.
3. AMP <=> ADP. ATP + AMP <=> 2 ADP (R00127, EC 2.7.4.3). Catalysed by adenylate kinase: UCRPA7_4084; adenylate kinase: UCRPA7_8361. Alternatively: Nucleoside triphosphate + AMP <=> NDP + ADP (R00333, EC 2.7.4.10). Catalysed by nucleoside-triphosphate--adenylate kinase: UCRPA7_3658.
4. ADP <=> ATP. ATP + NDP <=> ADP + Nucleoside triphosphate (R00331, EC 2.7.4.6). Catalysed by nucleoside-diphosphate kinase: UCRPA7_5851.

Guanine ribonucleotide biosynthesis, IMP => GDP,GTP (module M00050, complete in this genome)
1. IMP => Xanthosine 5'-phosphate. IMP + NAD+ + H2O <=> Xanthosine 5'-phosphate + NADH + H+ (R01130, EC 1.1.1.205). Catalysed by IMP dehydrogenase: UCRPA7_3626.
2. Xanthosine 5'-phosphate => GMP. ATP + Xanthosine 5'-phosphate + Ammonia <=> AMP + Diphosphate + GMP (R01230, EC 6.3.5.2). Catalysed by GMP synthase (glutamine-hydrolysing): UCRPA7_5625. Alternatively: ATP + Xanthosine 5'-phosphate + L-Glutamine + H2O <=> AMP + Diphosphate + GMP + L-Glutamate (R01231, EC 6.3.5.2). Catalysed by GMP synthase (glutamine-hydrolysing): UCRPA7_5625.
3. GMP <=> GDP. ATP + GMP <=> ADP + GDP (R00332, EC 2.7.4.8). Catalysed by guanylate kinase: UCRPA7_4057.
4. GDP <=> GTP. ATP + GDP <=> ADP + GTP (R00330, EC 2.7.4.6). Catalysed by nucleoside-diphosphate kinase: UCRPA7_5851.

Deoxyribonucleotide biosynthesis, ADP/GDP/CDP/UDP => dATP/dGTP/dCTP/dUTP (module M00053, complete in this genome)
1. ADP => dADP. dADP + Thioredoxin disulfide + H2O <=> Thioredoxin + ADP (R02017, EC 1.17.4.1). Catalysed by ribonucleoside-diphosphate reductase subunit M1: UCRPA7_8211; ribonucleoside-diphosphate reductase subunit M2: UCRPA7_77.
2. dADP <=> dATP. ATP + dADP <=> ADP + dATP (R01137, EC 2.7.4.6). Catalysed by nucleoside-diphosphate kinase: UCRPA7_5851.
3. New starting compound: GDP => dGDP. dGDP + Thioredoxin disulfide + H2O <=> GDP + Thioredoxin (R02019, EC 1.17.4.1). Catalysed by ribonucleoside-diphosphate reductase subunit M1: UCRPA7_8211; ribonucleoside-diphosphate reductase subunit M2: UCRPA7_77.
4. dGDP <=> dGTP. ATP + dGDP <=> ADP + dGTP (R01857, EC 2.7.4.6). Catalysed by nucleoside-diphosphate kinase: UCRPA7_5851.
5. New starting compound: CDP => dCDP. dCDP + Thioredoxin disulfide + H2O <=> Thioredoxin + CDP (R02024, EC 1.17.4.1). Catalysed by ribonucleoside-diphosphate reductase subunit M1: UCRPA7_8211; ribonucleoside-diphosphate reductase subunit M2: UCRPA7_77.
6. dCDP => dCTP. ATP + dCDP <=> ADP + dCTP (R02326, EC 2.7.4.6). Catalysed by nucleoside-diphosphate kinase: UCRPA7_5851.
7. New starting compound: UDP => dUDP. dUDP + Thioredoxin disulfide + H2O <=> Thioredoxin + UDP (R02018, EC 1.17.4.1). Catalysed by ribonucleoside-diphosphate reductase subunit M1: UCRPA7_8211; ribonucleoside-diphosphate reductase subunit M2: UCRPA7_77.
8. dUDP => dUTP. ATP + dUDP <=> ADP + dUTP (R02331, EC 2.7.4.6). Catalysed by nucleoside-diphosphate kinase: UCRPA7_5851.

Adenine ribonucleotide degradation, AMP => Urate (module M00958, partly present)
1. AMP => IMP. AMP + H2O <=> IMP + Ammonia (R00181, EC 3.5.4.6). Catalysed by AMP deaminase: UCRPA7_6542.
2. IMP => Inosine. IMP + H2O <=> Inosine + Orthophosphate (R01126, EC 3.1.3.5). Catalysed by 5'/3'-nucleotidase: UCRPA7_3370.
3. From the substrate of step 1: AMP => Adenosine. AMP + H2O <=> Adenosine + Orthophosphate (R00183, EC 3.1.3.5). Catalysed by 5'/3'-nucleotidase: UCRPA7_3370.
4. Adenosine => Inosine. Adenosine + H2O <=> Inosine + Ammonia (R01560, EC 3.5.4.4). Catalysed by adenosine deaminase: UCRPA7_3545, UCRPA7_4714; adenosine deaminase CECR1: UCRPA7_1819, UCRPA7_3191, UCRPA7_5200.
5. Inosine <=> Hypoxanthine. Reaction R01863. No gene is listed for this step.
6. Hypoxanthine => Xanthine. Hypoxanthine + NAD+ + H2O <=> Xanthine + NADH + H+ (R01768, EC 1.17.1.4). Catalysed by xanthine dehydrogenase/oxidase: UCRPA7_4126, UCRPA7_883. Alternatively: Hypoxanthine + Oxygen + H2O <=> Xanthine + Hydrogen peroxide (R01769, EC 1.17.3.2). Catalysed by xanthine dehydrogenase/oxidase: UCRPA7_4126, UCRPA7_883.
7. Xanthine => Urate. Xanthine + NAD+ + H2O <=> Urate + NADH + H+ (R02103, EC 1.17.1.4). Catalysed by xanthine dehydrogenase/oxidase: UCRPA7_4126, UCRPA7_883. Alternatively: Xanthine + H2O + Oxygen <=> Urate + Hydrogen peroxide (R02107, EC 1.17.3.2). Catalysed by xanthine dehydrogenase/oxidase: UCRPA7_4126, UCRPA7_883.

Purine degradation, xanthine => urea (module M00546, partly present)
1. Xanthine => Urate. Reaction R02103 (UCRPA7_4126, UCRPA7_883), as in step 7 of module M00958. Alternatively: Reaction R02107 (UCRPA7_4126, UCRPA7_883), as in step 7 of module M00958.
2. Urate => 5-Hydroxyisourate. Urate + Oxygen + H2O <=> 5-Hydroxyisourate + Hydrogen peroxide (R02106, EC 1.7.3.3). Catalysed by urate oxidase: UCRPA7_3858.
3. 5-Hydroxyisourate => 5-Hydroxy-2-oxo-4-ureido-2,5-dihydro-1H-imidazole-5-carboxylate. 5-Hydroxyisourate + H2O <=> 5-Hydroxy-2-oxo-4-ureido-2,5-dihydro-1H-imidazole-5-carboxylate (R06601, EC 3.5.2.17). Catalysed by 5-hydroxyisourate hydrolase: UCRPA7_1900.
4. 5-Hydroxy-2-oxo-4-ureido-2,5-dihydro-1H-imidazole-5-carboxylate => (S)-Allantoin. Reaction R06604. No gene is listed for this step.
5. (S)-Allantoin <=> Allantoate. (S)-Allantoin + H2O <=> Allantoate (R02425, EC 3.5.2.5). Catalysed by allantoinase: UCRPA7_5060.
6. Allantoate <=> Urea. Allantoate + H2O <=> (S)-Ureidoglycolate + Urea (R02422, EC 3.5.3.4). Catalysed by allantoicase: UCRPA7_4433.

Guanine ribonucleotide degradation, GMP => Urate (module M00959, partly present)
1. GMP => Guanosine. GMP + H2O <=> Guanosine + Orthophosphate (R01227, EC 3.1.3.5). Catalysed by 5'/3'-nucleotidase: UCRPA7_3370.
2. Guanosine <=> Guanine. Reaction R02147. No gene is listed for this step.
3. Guanine => Xanthine. Guanine + H2O <=> Xanthine + Ammonia (R01676, EC 3.5.4.3). Catalysed by guanine deaminase: UCRPA7_6806.
4. Xanthine => Urate. Reaction R02103 (UCRPA7_4126, UCRPA7_883), as in step 7 of module M00958. Alternatively: Reaction R02107 (UCRPA7_4126, UCRPA7_883), as in step 7 of module M00958.

Further reactions
- D-Ribose 5-phosphate => 5-Phospho-alpha-D-ribose 1-diphosphate. ATP + D-Ribose 5-phosphate <=> AMP + 5-Phospho-alpha-D-ribose 1-diphosphate (R01049, EC 2.7.6.1). Catalysed by ribose-phosphate pyrophosphokinase: UCRPA7_538, UCRPA7_836, UCRPA7_925.
- 1-(5'-Phosphoribosyl)-5-amino-4-imidazolecarboxamide <=> 5-Amino-4-imidazolecarboxyamide. 1-(5'-Phosphoribosyl)-5-amino-4-imidazolecarboxamide + Diphosphate <=> 5-Amino-4-imidazolecarboxyamide + 5-Phospho-alpha-D-ribose 1-diphosphate (R04378, EC 2.4.2.7). Catalysed by adenine phosphoribosyltransferase: UCRPA7_6133.
- Adenine => Hypoxanthine. Adenine + H2O <=> Hypoxanthine + Ammonia (R01244, EC 3.5.4.2). Catalysed by adenine deaminase: UCRPA7_8195.
- dAMP <=> dADP. ATP + dAMP <=> ADP + dADP (R01547, EC 2.7.4.3). Catalysed by adenylate kinase: UCRPA7_4084; adenylate kinase: UCRPA7_8361.
- dAMP <=> Deoxyadenosine. dAMP + H2O <=> Deoxyadenosine + Orthophosphate (R02088, EC 3.1.3.5, 3.1.3.89). Catalysed by 5'/3'-nucleotidase: UCRPA7_3370; 5'-deoxynucleotidase: UCRPA7_5654.
- Deoxyadenosine => Deoxyinosine. Deoxyadenosine + H2O <=> Deoxyinosine + Ammonia (R02556, EC 3.5.4.4). Catalysed by adenosine deaminase: UCRPA7_3545, UCRPA7_4714; adenosine deaminase CECR1: UCRPA7_1819, UCRPA7_3191, UCRPA7_5200.
- Adenine => 8-Hydroxyadenine. Adenine + NAD+ + H2O <=> 8-Hydroxyadenine + NADH + H+ (R12987, EC 1.17.1.4). Catalysed by xanthine dehydrogenase/oxidase: UCRPA7_4126, UCRPA7_883.
- 8-Hydroxyadenine => 2,8-Dihydroxyadenine. 8-Hydroxyadenine + NAD+ + H2O <=> 2,8-Dihydroxyadenine + NADH + H+ (R12988, EC 1.17.1.4). Catalysed by xanthine dehydrogenase/oxidase: UCRPA7_4126, UCRPA7_883.
- 8-Hydroxyadenine => 2,8-Dihydroxyadenine. 8-Hydroxyadenine + H2O + Oxygen <=> 2,8-Dihydroxyadenine + Hydrogen peroxide (R12990, EC 1.17.3.2). Catalysed by xanthine dehydrogenase/oxidase: UCRPA7_4126, UCRPA7_883.
- Adenine => 8-Hydroxyadenine. Adenine + H2O + Oxygen <=> 8-Hydroxyadenine + Hydrogen peroxide (R12989, EC 1.17.3.2). Catalysed by xanthine dehydrogenase/oxidase: UCRPA7_4126, UCRPA7_883.
- AMP <=> Adenine. AMP + Diphosphate <=> Adenine + 5-Phospho-alpha-D-ribose 1-diphosphate (R00190, EC 2.4.2.7). Catalysed by adenine phosphoribosyltransferase: UCRPA7_6133.
- Adenosine <=> AMP. ATP + Adenosine <=> ADP + AMP (R00185, EC 2.7.1.20). Catalysed by adenosine kinase: UCRPA7_1682.
- Xanthosine 5'-phosphate => Xanthosine. Xanthosine 5'-phosphate + H2O <=> Xanthosine + Orthophosphate (R02719, EC 3.1.3.5). Catalysed by 5'/3'-nucleotidase: UCRPA7_3370.
- (S)-Ureidoglycolate <=> Urea + Glyoxylate. (S)-Ureidoglycolate <=> Glyoxylate + Urea (R00776, EC 4.3.2.3). Catalysed by ureidoglycolate lyase: UCRPA7_983.
- Urea => HCO3- + Ammonia. Urea + 2 H2O <=> HCO3- + 2 Ammonia (R13420, EC 3.5.1.5). Catalysed by urease: UCRPA7_6166.
- ADP => AMP. ADP + H2O <=> AMP + Orthophosphate (R00122, EC 3.6.1.5). Catalysed by Golgi apyrase: UCRPA7_547.
- ADP => P1,P4-Bis(5'-adenosyl)tetraphosphate. ADP + ATP <=> Orthophosphate + P1,P4-Bis(5'-adenosyl)tetraphosphate (R00126, EC 2.7.7.53). Catalysed by sulfate adenylyltransferase (ADP) / ATP adenylyltransferase: UCRPA7_2347.
- ATP => ADP. ATP + H2O <=> ADP + Orthophosphate (R00086, EC 3.6.1.5). Catalysed by Golgi apyrase: UCRPA7_547.
- ATP => 3',5'-Cyclic AMP. ATP <=> 3',5'-Cyclic AMP + Diphosphate (R00089, EC 4.6.1.1). Catalysed by adenylate cyclase: UCRPA7_6494.
- GDP => GMP. GDP + H2O <=> GMP + Orthophosphate (R00328, EC 3.6.1.5). Catalysed by Golgi apyrase: UCRPA7_547.
- dGTP => dGMP. dGTP + H2O <=> dGMP + Diphosphate (R01855, EC 3.6.1.-). Catalysed by XTP/dITP diphosphohydrolase: UCRPA7_8362.
- dGMP <=> Deoxyguanosine. dGMP + H2O <=> Deoxyguanosine + Orthophosphate (R01968, EC 3.1.3.5, 3.1.3.89). Catalysed by 5'/3'-nucleotidase: UCRPA7_3370; 5'-deoxynucleotidase: UCRPA7_5654.
- dGMP <=> dGDP. ATP + dGMP <=> ADP + dGDP (R02090, EC 2.7.4.8). Catalysed by guanylate kinase: UCRPA7_4057.
- N6-Succino-2-amino-2'-deoxyadenylate => dZMP. N6-Succino-2-amino-2'-deoxyadenylate <=> dZMP + Fumarate (R12851, EC 4.3.2.2). Catalysed by adenylosuccinate lyase: UCRPA7_3239.
- dZMP => dZDP. dZMP + ATP <=> dZDP + ADP (R12852, EC 2.7.4.8). Catalysed by guanylate kinase: UCRPA7_4057.
- dZDP => dZTP. dZDP + ATP <=> dZTP + ADP (R12853, EC 2.7.4.6). Catalysed by nucleoside-diphosphate kinase: UCRPA7_5851.
- GTP => GDP. GTP + H2O <=> GDP + Orthophosphate (R00335, EC 3.6.1.5). Catalysed by Golgi apyrase: UCRPA7_547.
- Guanosine 3'-diphosphate 5'-triphosphate <=> Guanosine 3',5'-bis(diphosphate). Guanosine 3'-diphosphate 5'-triphosphate + H2O <=> Guanosine 3',5'-bis(diphosphate) + Orthophosphate (R03409, EC 3.6.1.11). Catalysed by exopolyphosphatase: UCRPA7_1990.
- GTP => 3',5'-Cyclic GMP. GTP <=> 3',5'-Cyclic GMP + Diphosphate (R00434, EC 4.6.1.1). Catalysed by adenylate cyclase: UCRPA7_6494.
- P1,P3-Bis(5'-adenosyl) triphosphate => ADP. P1,P3-Bis(5'-adenosyl) triphosphate + H2O <=> ADP + AMP (R00187, EC 3.6.1.29). Catalysed by bis(5'-adenosyl)-triphosphatase: UCRPA7_468.
- ITP => IDP. ITP + H2O <=> IDP + Orthophosphate (R00719, EC 3.6.1.5). Catalysed by Golgi apyrase: UCRPA7_547.
- IDP <=> ITP. ATP + IDP <=> ADP + ITP (R00722, EC 2.7.4.6). Catalysed by nucleoside-diphosphate kinase: UCRPA7_5851.
- ITP => IMP. ITP + H2O <=> IMP + Diphosphate (R00720, EC 3.6.1.66). Catalysed by XTP/dITP diphosphohydrolase: UCRPA7_8362.
- IDP => IMP. IDP + H2O <=> IMP + Orthophosphate (R00961, EC 3.6.1.5). Catalysed by Golgi apyrase: UCRPA7_547.
- ADP-ribose => D-Ribose 5-phosphate. ADP-ribose + H2O <=> AMP + D-Ribose 5-phosphate (R01054, EC 3.6.1.13, 3.6.1.-). Catalysed by ADP-ribose diphosphatase: UCRPA7_2850, UCRPA7_7987.
- ADP-ribose => alpha-D-Ribose 1-phosphate. ADP-ribose + H2O <=> alpha-D-Ribose 1-phosphate + AMP (R01885, EC 3.6.1.21). Catalysed by ADP-sugar diphosphatase: UCRPA7_2849.
- alpha-D-Ribose 1-phosphate <=> D-Ribose 5-phosphate (R01057, EC 5.4.2.2). Catalysed by phosphoglucomutase: UCRPA7_2039.
- XTP => Xanthosine 5'-phosphate. XTP + H2O <=> Xanthosine 5'-phosphate + Diphosphate (R02720, EC 3.6.1.66). Catalysed by XTP/dITP diphosphohydrolase: UCRPA7_8362.
- dIDP <=> dITP. ATP + dIDP <=> ADP + dITP (R03530, EC 2.7.4.6). Catalysed by nucleoside-diphosphate kinase: UCRPA7_5851.
- dITP => 2'-Deoxyinosine 5'-phosphate. dITP + H2O <=> 2'-Deoxyinosine 5'-phosphate + Diphosphate (R03531, EC 3.6.1.66). Catalysed by XTP/dITP diphosphohydrolase: UCRPA7_8362.
- 3'-AMP => Adenosine. 3'-AMP + H2O <=> Adenosine + Orthophosphate (R01562, EC 3.1.3.6). Catalysed by 5'/3'-nucleotidase: UCRPA7_3370.
- Guanosine 3'-phosphate => Guanosine. Guanosine 3'-phosphate + H2O <=> Guanosine + Orthophosphate (R02148, EC 3.1.3.6). Catalysed by 5'/3'-nucleotidase: UCRPA7_3370.
- Sulfate => Adenylyl sulfate. ATP + Sulfate <=> Diphosphate + Adenylyl sulfate (R00529, EC 2.7.7.4). Catalysed by sulfate adenylyltransferase: UCRPA7_5496.
- Adenylyl sulfate => 3'-Phosphoadenylyl sulfate. ATP + Adenylyl sulfate <=> ADP + 3'-Phosphoadenylyl sulfate (R00509, EC 2.7.1.25). Catalysed by adenylylsulfate kinase: UCRPA7_7583.
- Adenylyl sulfate => P1,P4-Bis(5'-adenosyl)tetraphosphate. Adenylyl sulfate + ATP <=> Sulfate + P1,P4-Bis(5'-adenosyl)tetraphosphate (R01618, EC 2.7.7.53). Catalysed by sulfate adenylyltransferase (ADP) / ATP adenylyltransferase: UCRPA7_2347.

Compounds on the reference map, across all species
ATP; ADP; CO2; Ammonia; AMP; GDP; Glycine; DNA; GTP; RNA; Glyoxylate; 3'-Phosphoadenylyl sulfate; Adenosine 3',5'-bisphosphate; Sulfate; L-Glutamine; ITP; Urea; IDP; D-Ribose 5-phosphate; 5-Phospho-alpha-D-ribose 1-diphosphate; IMP; dATP; GMP; Adenine; Carbamoyl phosphate; dADP; Oxalate; Adenosine; Adenylyl sulfate; Guanine; Hypoxanthine; dGTP; HCO3-; Inosine; ADP-ribose; Deoxyguanosine; dAMP; dGDP; dGMP; Urate; Xanthine; Guanosine; Allantoate; Deoxyadenosine; 3',5'-Cyclic AMP; (S)-Ureidoglycolate; alpha-D-Ribose 1-phosphate; Xanthosine 5'-phosphate; XTP; Oxalureate; 3',5'-Cyclic GMP; Guanosine 3',5'-bis(diphosphate); P1,P4-Bis(5'-adenosyl)tetraphosphate; P1,P4-Bis(5'-guanosyl) tetraphosphate; dIDP; dITP; 3'-AMP; Oxamate; Xanthosine; (S)-Ureidoglycine; (R)(-)-Allantoin; (S)-Allantoin; 2',3'-Cyclic AMP; N-Formiminoglycine; 5-Phosphoribosylamine; Aminoimidazole ribotide; Adenosine tetraphosphate; Inosine 5'-tetraphosphate; N6-(1,2-Dicarboxyethyl)-AMP; 5'-Phosphoribosylglycinamide; 5-Amino-4-imidazolecarboxyamide; 5'-Phosphoribosyl-N-formylglycinamide; P1,P4-Bis(5'-xanthosyl) tetraphosphate; Guanosine 3'-diphosphate 5'-triphosphate; 2-(Formamido)-N1-(5'-phosphoribosyl)acetamidine; 1-(5'-Phosphoribosyl)-5-amino-4-imidazolecarboxamide; 1-(5'-Phosphoribosyl)-5-formamido-4-imidazolecarboxamide; 1-(5-Phospho-D-ribosyl)-5-amino-4-imidazolecarboxylate; 1-(5'-Phosphoribosyl)-5-amino-4-(N-succinocarboxamide)-imidazole; 5-Aminoimidazole; Deoxyinosine; Urate-3-ribonucleoside; 5-Ureido-4-imidazole carboxylate; 5-Amino-4-imidazole carboxylate; Acetyl adenylate; Guanosine 3'-phosphate; 2',3'-Cyclic GMP; Imidazolone; 2'-Deoxyinosine 5'-phosphate; P1,P3-Bis(5'-adenosyl) triphosphate; 5'-Benzoylphosphoadenosine; 5'-Butyrylphosphoinosine; 5-Hydroxyisourate; 5-Hydroxy-2-oxo-4-ureido-2,5-dihydro-1H-imidazole-5-carboxylate; 5-Carboxyamino-1-(5-phospho-D-ribosyl)imidazole; N6-Succino-2-amino-2'-deoxyadenylate; dZMP; dZDP; dZTP; 8-Hydroxyadenine; 2,8-Dihydroxyadenine

Modules complete in this genome
- De novo purine biosynthesis, PRPP + glutamine => IMP (M00048)
- Adenine ribonucleotide biosynthesis, IMP => ADP,ATP (M00049)
- Guanine ribonucleotide biosynthesis, IMP => GDP,GTP (M00050)
- Deoxyribonucleotide biosynthesis, ADP/GDP/CDP/UDP => dATP/dGTP/dCTP/dUTP (M00053)
- PRPP biosynthesis, ribose-5P => PRPP (M00005)

Related pathways
- Pentose phosphate pathway; Arginine biosynthesis; Alanine, aspartate and glutamate metabolism; Glycine, serine and threonine metabolism; Histidine metabolism; Glyoxylate and dicarboxylate metabolism; Thiamine metabolism; Riboflavin metabolism; Folate biosynthesis
